Pyrimidine catabolism in Blastococcus massiliensis AP3
Subsystem of AGORA2 Blastococcus massiliensis AP3, a genome-scale metabolic model of Blastococcus massiliensis AP3, version 2.01. It holds 8 reactions and 8 genes.

1. Cytidine Deaminase, EC 3.5.4.5
   Cytidine + Water + proton → Ammonium + Uridine  (cytosol)
   Genes: g.208017.CDS.2096 or g.208017.CDS.2814

2. Pyrimidine-Nucleoside Phosphorylase (Uracil), EC 2.4.2.2, 2.4.2.3
   hydrogenphosphate + Uridine ⇌ alpha-D-Ribose 1-phosphate + uracil  (cytosol)
   Genes: g.208017.CDS.1095

3. dCTP aminohydrolase (dUMP-forming)
   dCTP + 2 Water → dUMP + Ammonium + Diphosphate  (cytosol)
   Genes: g.208017.CDS.2096

4. Deoxycytidine Deaminase, EC 3.5.4.5
   Deoxycytidine + Water + proton → Deoxyuridine + Ammonium  (cytosol)
   Genes: g.208017.CDS.2096 or g.208017.CDS.2814

5. Dihydropyrimidinase (5, 6-Dihydrouracil), EC 3.5.2.2
   5,6-dihydrouracil + Water → N-carbamoyl-beta-alaninate + proton  (cytosol)
   Genes: g.208017.CDS.94 or g.208017.CDS.2498

6. Dihydropyrimidinase (Dihydrothymine), EC 3.5.2.2
   5,6-dihydrothymine + Water → 3-Ureidoisobutyrate + proton  (cytosol)
   Genes: g.208017.CDS.2498 or g.208017.CDS.94

7. DUTP Diphosphatase, EC 3.6.1.-, 3.6.1.23, 3.6.1.9
   dUTP + Water → dUMP + proton + Diphosphate  (cytosol)
   Genes: g.208017.CDS.3382 or g.208017.CDS.2394

8. P1,P4-Bis(5-nucleosyl)-tetraphosphate nucleotidohydrolase, EC 3.6.1.17
   Water + P1,P4-Bis(5-uridyl) tetraphosphate; UppppU ⇌ 2 proton + UMP + UTP  (cytosol)
   Genes: g.208017.CDS.630

Genes: g.208017.CDS.2096, g.208017.CDS.2814, g.208017.CDS.94, g.208017.CDS.2498, g.208017.CDS.3382, g.208017.CDS.2394, g.208017.CDS.1095, g.208017.CDS.630